Phosphatidylethanolamine biosynthesis in Aquimarina amphilecti

Class: Phospholipid metabolism. Proteins placed by automatic annotation (unreviewed entries).

Sub-pathway: phosphatidylethanolamine from CDP-diacylglycerol
Step 2 of 2: phosphatidylserine decarboxylase (EC 4.1.1.65). Genes: psd (SAMN04487910_3625, A0A1H7U8S2)
  a 1,2-diacyl-sn-glycero-3-phospho-L-serine + H(+) = a 1,2-diacyl-sn-glycero-3-phosphoethanolamine + CO2 [RHEA:20828]
